Isopentenyl diphosphate biosynthesis via mevalonate pathway in Methanohalophilus mahii DSM 5219

Class: Isoprenoid biosynthesis. Proteins placed by automatic annotation (unreviewed entries).

Sub-pathway: isopentenyl diphosphate from (R)-mevalonate
Step 1 of 3: mevalonate kinase (EC 2.7.1.36). Genes: mvk (Mmah_1549, D5E7A7)
  (R)-mevalonate + ATP = (R)-5-phosphomevalonate + ADP + H(+) [RHEA:17065]
